CMP-3-deoxy-D-manno-octulosonate biosynthesis in Spiribacter salilacus

Class: Nucleotide-sugar biosynthesis. Proteins placed by automatic annotation (unreviewed entries).

Sub-pathway: CMP-3-deoxy-D-manno-octulosonate from 3-deoxy-D-manno-octulosonate and CTP
Step 1 of 1: 3-deoxy-manno-octulosonate cytidylyltransferase (EC 2.7.7.38). Genes: kdsB (GH984_00945, A0A6N7QNM4)
  3-deoxy-alpha-D-manno-oct-2-ulosonate + CTP = CMP-3-deoxy-beta-D-manno-octulosonate + diphosphate [RHEA:23448]
